A KEGG organism pathway
Organism: Micromonas pusilla (Eukaryotes > Plants > Green algae > Mamiellophyceae)
Genes are placed on KEGG's reference pathway by orthology. The organism may not use every step.

## Reaction sequence 1
(1) sn-Glycerol 3-phosphate => 1-Acyl-sn-glycerol 3-phosphate. sn-Glycerol 3-phosphate + Acyl-CoA <=> 1-Acyl-sn-glycerol 3-phosphate + CoA (R00851, EC 2.3.1.15). Catalysed by glycerol-3-phosphate O-acyltransferase: MICPUCDRAFT_27830; glycerol-3-phosphate O-acyltransferase 3/4: MICPUCDRAFT_36845.
(2) 1-Acyl-sn-glycerol 3-phosphate => Phosphatidate. Phosphatidate + CoA <=> 1-Acyl-sn-glycerol 3-phosphate + Acyl-CoA (R02241, EC 2.3.1.51). Catalysed by 1-acyl-sn-glycerol-3-phosphate acyltransferase: MICPUCDRAFT_4985; lysophospholipid acyltransferase: MICPUCDRAFT_23556; TAG lipase / steryl ester hydrolase / phospholipase A2 / LPA acyltransferase: MICPUCDRAFT_3862, MICPUCDRAFT_49122.
(3) Phosphatidate => 1,2-Diacyl-sn-glycerol. Phosphatidate + H2O <=> 1,2-Diacyl-sn-glycerol + Orthophosphate (R02239, EC 3.1.3.4). Catalysed by phosphatidate phosphatase LPIN: MICPUCDRAFT_57652; diacylglycerol diphosphate phosphatase / phosphatidate phosphatase: MICPUCDRAFT_65370.
(4) 1,2-Diacyl-sn-glycerol => Triacylglycerol. Triacylglycerol + CoA <=> 1,2-Diacyl-sn-glycerol + Acyl-CoA (R02251, EC 2.3.1.20). Catalysed by diacylglycerol O-acyltransferase 2, plant: MICPUCDRAFT_19637; diacylglycerol/phytol O-acyltransferase: MICPUCDRAFT_17329.

## Reaction sequence 2
(1) Triacylglycerol => 1,2-Diacyl-sn-glycerol. Triacylglycerol + H2O <=> 1,2-Diacyl-sn-glycerol + Fatty acid (R02250, EC 3.1.1.3). Catalysed by TAG lipase / steryl ester hydrolase / phospholipase A2 / LPA acyltransferase: MICPUCDRAFT_3862, MICPUCDRAFT_49122.
(2) 1,2-Diacyl-sn-glycerol => 1-Acylglycerol. 1,2-Diacyl-sn-glycerol + H2O <=> 1-Acylglycerol + Fatty acid (R02687, EC 3.1.1.3). Catalysed by TAG lipase / steryl ester hydrolase / phospholipase A2 / LPA acyltransferase: MICPUCDRAFT_3862, MICPUCDRAFT_49122.
(3) 1-Acylglycerol => Glycerol. 1-Acylglycerol + H2O <=> Glycerol + Fatty acid (R01351, EC 3.1.1.23). Catalysed by acylglycerol lipase: MICPUCDRAFT_23233, MICPUCDRAFT_56212.

## Reaction sequence 3
(1) D-Glucose 1-phosphate => UDP-glucose. UTP + D-Glucose 1-phosphate <=> Diphosphate + UDP-glucose (R00289, EC 2.7.7.9). Catalysed by UTP---glucose-1-phosphate uridylyltransferase: MICPUCDRAFT_15354.
(2) UDP-glucose => UDP-6-sulfoquinovose. UDP-glucose + Sulfite <=> UDP-6-sulfoquinovose + H2O (R05775, EC 3.13.1.1). Catalysed by UDP-sulfoquinovose synthase: MICPUCDRAFT_24405.
(3) UDP-6-sulfoquinovose + 1,2-Diacyl-sn-glycerol => Sulfoquinovosyldiacylglycerol. UDP-6-sulfoquinovose + 1,2-Diacyl-sn-glycerol <=> Sulfoquinovosyldiacylglycerol + UDP (R06867). Catalysed by sulfoquinovosyltransferase: MICPUCDRAFT_56959.

## Further reactions
Glycerol => sn-Glycerol 3-phosphate. ATP + Glycerol <=> ADP + sn-Glycerol 3-phosphate (R00847, EC 2.7.1.30). Catalysed by glycerol kinase: MICPUCDRAFT_45227.
1,2-Diacyl-sn-glycerol => Phosphatidate. ATP + 1,2-Diacyl-sn-glycerol <=> ADP + Phosphatidate (R02240, EC 2.7.1.107). Catalysed by diacylglycerol kinase (ATP): MICPUCDRAFT_16590, MICPUCDRAFT_51131.
1,2-Diacyl-3-beta-D-galactosyl-sn-glycerol => Digalactosyl-diacylglycerol. 1,2-Diacyl-3-beta-D-galactosyl-sn-glycerol + UDP-alpha-D-galactose <=> Digalactosyl-diacylglycerol + UDP (R04469, EC 2.4.1.241). Catalysed by digalactosyldiacylglycerol synthase: MICPUCDRAFT_20694, MICPUCDRAFT_46248.
1,2-Diacyl-sn-glycerol => 1,2-Diacyl-3-beta-D-galactosyl-sn-glycerol. UDP-alpha-D-galactose + 1,2-Diacyl-sn-glycerol <=> UDP + 1,2-Diacyl-3-beta-D-galactosyl-sn-glycerol (R02691, EC 2.4.1.46). Catalysed by 1,2-diacylglycerol 3-beta-galactosyltransferase: MICPUCDRAFT_45255.
1,2-Diacyl-sn-glycerol => Triacylglycerol. Phospholipid + 1,2-Diacyl-sn-glycerol <=> Lysophospholipid + Triacylglycerol (R05333, EC 2.3.1.158). Catalysed by phospholipid:diacylglycerol acyltransferase: MICPUCDRAFT_58904.
D-Glyceraldehyde <=> D-Glycerate. D-Glyceraldehyde + NAD+ + H2O <=> D-Glycerate + NADH + H+ (R01752, EC 1.2.1.3). Catalysed by aldehyde dehydrogenase (NAD+): MICPUCDRAFT_21368, MICPUCDRAFT_55745.
D-Glycerate => 3-Phospho-D-glycerate. ATP + D-Glycerate <=> ADP + 3-Phospho-D-glycerate (R01514, EC 2.7.1.31). Catalysed by D-glycerate 3-kinase: GLYK (MICPUCDRAFT_44766).
Glycerol <=> D-Glyceraldehyde. Glycerol + NADP+ <=> D-Glyceraldehyde + NADPH + H+ (R01041, EC 1.1.1.2). Catalysed by alcohol dehydrogenase (NADP+): MICPUCDRAFT_16552, MICPUCDRAFT_38282, MICPUCDRAFT_44192, MICPUCDRAFT_47400, MICPUCDRAFT_49705.

This pathway is Glycerolipid metabolism - Micromonas pusilla.
KEGG pathway mpp00561
Class: Metabolism > Lipid metabolism

## Modules complete in this genome
Acylglycerol degradation (M00098)
Triacylglycerol biosynthesis (M00089)
Sulfoquinovosyldiacylglycerol (SQDG) biosynthesis, glucose-1P => SQDG (M01048)
